FAD biosynthesis in Aurantiacibacter gangjinensis

Class: Cofactor biosynthesis. Proteins placed by automatic annotation (unreviewed entries).

Sub-pathway: FAD from FMN
Step 1 of 1: FAD synthase (EC 2.7.7.2); riboflavin kinase (EC 2.7.1.26). Genes: AAW01_08775 (A0A0G9MLS6)
  FMN + ATP + H(+) = FAD + diphosphate [RHEA:17237]
  riboflavin + ATP = FMN + ADP + H(+) [RHEA:14357]
